5-methoxycarbonylmethyl-2-thiouridine-tRNA biosynthesis in Aspergillus tubingensis CBS 134.48

Class: tRNA modification. Proteins placed by automatic annotation (unreviewed entries).

Member: molybdopterin-synthase adenylyltransferase (EC 2.7.7.80); molybdopterin synthase sulfurtransferase (EC 2.8.1.11). Genes: uba4 (ASPTUDRAFT_49152, A0A1L9NJU1)
  [molybdopterin-synthase sulfur-carrier protein]-C-terminal Gly-Gly + ATP + H(+) = [molybdopterin-synthase sulfur-carrier protein]-C-terminal Gly-Gly-AMP + diphosphate [RHEA:43616]
  [molybdopterin-synthase sulfur-carrier protein]-C-terminal Gly-Gly-AMP + S-sulfanyl-L-cysteinyl-[cysteine desulfurase] + AH2 = [molybdopterin-synthase sulfur-carrier protein]-C-terminal-Gly-aminoethanethioate + L-cysteinyl-[cysteine desulfurase] + A + AMP + 2 H(+) [RHEA:48612]
Member: tRNA carboxymethyluridine synthase (EC 2.3.1.311). Genes: ASPTUDRAFT_122726 (A0A1L9N4X1)
  uridine(34) in tRNA + acetyl-CoA + S-adenosyl-L-methionine + H2O = 5-(carboxymethyl)uridine(34) in tRNA + 5'-deoxyadenosine + L-methionine + CoA + 2 H(+) [RHEA:61020]
Other members. Genes: ASPTUDRAFT_131815 (A0A1L9MS84), ASPTUDRAFT_79276 (A0A1L9MSI5), ASPTUDRAFT_193351 (A0A1L9MWR1), ASPTUDRAFT_57247 (A0A1L9N1Z3), ASPTUDRAFT_142966 (A0A1L9ND42), NCS2 (ASPTUDRAFT_194859, A0A1L9NJ74)
